A KEGG organism pathway
Organism: Zonotrichia leucophrys gambelii (white-crowned sparrow) (Eukaryotes > Animals > Birds > Passeriformes)
The steps and any description are KEGG's general ones. This genome's genes are matched to them by orthology.
Only part of this genome's gene assignments is listed here.

[Reaction sequence 1 (genes listed for only part of it)]
Step 1: UDP-N-acetyl-alpha-D-glucosamine => N-Acetyl-D-mannosamine. UDP-N-acetyl-alpha-D-glucosamine + H2O <=> N-Acetyl-D-mannosamine + UDP (R00414, EC 3.2.1.183). Catalysed by bifunctional UDP-N-acetylglucosamine 2-epimerase / N-acetylmannosamine kinase: GNE (135460157).
Step 2: N-Acetyl-D-mannosamine => N-Acetyl-D-mannosamine 6-phosphate. ATP + N-Acetyl-D-mannosamine <=> ADP + N-Acetyl-D-mannosamine 6-phosphate (R02705, EC 2.7.1.60). Catalysed by bifunctional UDP-N-acetylglucosamine 2-epimerase / N-acetylmannosamine kinase: GNE.
Step 3: N-Acetyl-D-mannosamine 6-phosphate <=> N-Acetylneuraminate 9-phosphate. N-Acetylneuraminate 9-phosphate + Orthophosphate <=> N-Acetyl-D-mannosamine 6-phosphate + Phosphoenolpyruvate + H2O (R04435, EC 2.5.1.56, 2.5.1.57). Catalysed by sialic acid synthase: NANS (135460015).
Step 4: N-Acetylneuraminate 9-phosphate => N-Acetylneuraminate. N-Acetylneuraminate 9-phosphate + H2O <=> N-Acetylneuraminate + Orthophosphate (R01805, EC 3.1.3.29). Catalysed by N-acylneuraminate-9-phosphatase: NANP (135445759).
Step 5: N-Acetylneuraminate <=> CMP-N-acetylneuraminate. CTP + N-Acetylneuraminate <=> Diphosphate + CMP-N-acetylneuraminate (R01117, EC 2.7.7.43). Catalysed by N-acylneuraminate/3-deoxy-D-glycero-D-galacto-nononate cytidylyltransferase: CMAS (135442088).
Step 6: CMP-N-acetylneuraminate => CMP-N-glycoloylneuraminate. Reaction R01115.

[Reaction sequence 2]
Step 1: GDP-mannose => GDP-4-dehydro-6-deoxy-D-mannose. GDP-mannose <=> GDP-4-dehydro-6-deoxy-D-mannose + H2O (R00888, EC 4.2.1.47). Catalysed by GDPmannose 4,6-dehydratase: GMDS (135444150).
Step 2: GDP-4-dehydro-6-deoxy-D-mannose => GDP-L-fucose. GDP-L-fucose + NADP+ <=> GDP-4-dehydro-6-deoxy-D-mannose + NADPH + H+ (R05692, EC 1.1.1.271). Catalysed by GDP-L-fucose synthase: GFUS (135444715).

[Further reactions]
  UDP-glucose => UDP-glucuronate. UDP-glucose + H2O + 2 NAD+ <=> UDP-glucuronate + 2 NADH + 2 H+ (R00286, EC 1.1.1.22). Catalysed by UDPglucose 6-dehydrogenase: UGDH (135446483).
  dTDP-glucose => dTDP-4-oxo-6-deoxy-D-glucose. dTDP-glucose <=> dTDP-4-oxo-6-deoxy-D-glucose + H2O (R06513, EC 4.2.1.46). Catalysed by dTDP-glucose 4,6-dehydratase: TGDS (135450970).
  D-Mannose 6-phosphate => 3-Deoxy-D-glycero-D-galacto-non-2-ulopyranosonate 9-phosphate. Phosphoenolpyruvate + D-Mannose 6-phosphate + H2O <=> 3-Deoxy-D-glycero-D-galacto-non-2-ulopyranosonate 9-phosphate + Orthophosphate (R11439, EC 2.5.1.132). Catalysed by sialic acid synthase: NANS.
  3-Deoxy-D-glycero-D-galacto-non-2-ulopyranosonate => CMP-3-deoxy-D-glycero-D-galacto-non-2-ulopyranosonate. CTP + 3-Deoxy-D-glycero-D-galacto-non-2-ulopyranosonate <=> Diphosphate + CMP-3-deoxy-D-glycero-D-galacto-non-2-ulopyranosonate (R11441, EC 2.7.7.92). Catalysed by N-acylneuraminate/3-deoxy-D-glycero-D-galacto-nononate cytidylyltransferase: CMAS.
  D-Mannose 1-phosphate <=> GDP-mannose. GTP + D-Mannose 1-phosphate <=> Diphosphate + GDP-mannose (R00885, EC 2.7.7.13). Catalysed by mannose-1-phosphate guanylyltransferase: GMPPA (135450532), GMPPB (135453062).
  N-Glycoloyl-neuraminate <=> CMP-N-glycoloylneuraminate. CTP + N-Glycoloyl-neuraminate <=> Diphosphate + CMP-N-glycoloylneuraminate (R04215, EC 2.7.7.43). Catalysed by N-acylneuraminate/3-deoxy-D-glycero-D-galacto-nononate cytidylyltransferase: CMAS.
  N-Acetylneuraminate => N-Acetyl-D-mannosamine. N-Acetylneuraminate <=> N-Acetyl-D-mannosamine + Pyruvate (R01811, EC 4.1.3.3). Catalysed by N-acetylneuraminate lyase: NPL (135450811).
  D-Glucose 1-phosphate <=> UDP-glucose. UTP + D-Glucose 1-phosphate <=> Diphosphate + UDP-glucose (R00289, EC 2.7.7.9). Catalysed by UTP--glucose-1-phosphate uridylyltransferase: UGP2 (135445964).
  N-Acetyl-alpha-D-glucosamine 1-phosphate => UDP-N-acetyl-alpha-D-glucosamine. UTP + N-Acetyl-alpha-D-glucosamine 1-phosphate <=> Diphosphate + UDP-N-acetyl-alpha-D-glucosamine (R00416, EC 2.7.7.23). Catalysed by UDP-N-acetylglucosamine/UDP-N-acetylgalactosamine diphosphorylase: UAP1 (135451102), UAP1L1 (135455017).

This pathway is O-Antigen nucleotide sugar biosynthesis - Zonotrichia leucophrys gambelii (white-crowned sparrow).
KEGG pathway zle00541
Class: Metabolism > Glycan biosynthesis and metabolism

[Modules complete in this genome]
  CMP-Neu5Ac/Neu5Gc biosynthesis, animals, UDP-GlcNAc => CMP-Neu5Ac => CMP-Neu5Gc (M00955)
  GDP-L-Fuc biosynthesis, GDP-Man => GDP-L-Fuc (M01016)
